Organism: Flavobacterium saccharophilum. Proteins placed by automatic annotation (unreviewed entries).

Other members. Genes: efp (SAMN05444366_1317, A0A1M7CXN4)

Pathway: polypeptide chain elongation (protein biosynthesis) in Flavobacterium saccharophilum.
